Pyruvate oxidation in Kyrpidia tusciae DSM 2912

Genome GCF_000092905.1 (Bacilli); 6 of 10 orthologous groups present.

- AcoB, Pyruvate/2-oxoglutarate/acetoin dehydrogenase complex, dehydrogenase (E1) component, beta subunit (COG0022; EC 1.2.4.1): BTUS_RS01570 (WP_013074377.1, 326 aa), BTUS_RS03120 (WP_013074671.1, 326 aa), BTUS_RS06520 (WP_013075323.1, 327 aa), BTUS_RS07880 (WP_052300733.1, 323 aa), BTUS_RS11990 (WP_041305867.1, 337 aa)
  N(6)-[(R)-lipoyl]-L-lysyl-[protein] + pyruvate + H(+) = N(6)-[(R)-S(8)-acetyldihydrolipoyl]-L-lysyl-[protein] + CO2
- AceF, Pyruvate/2-oxoglutarate dehydrogenase complex, dihydrolipoamide acyltransferase (E2) component (COG0508; EC 2.3.1.12): BTUS_RS01575 (WP_013074378.1, 454 aa), BTUS_RS03125 (WP_013074672.1, 459 aa), BTUS_RS06525 (WP_013075324.1, 427 aa), BTUS_RS06885 (WP_013075388.1, 435 aa), BTUS_RS11985 (WP_013076334.1, 412 aa)
  N(6)-[(R)-dihydrolipoyl]-L-lysyl-[protein] + acetyl-CoA = N(6)-[(R)-S(8)-acetyldihydrolipoyl]-L-lysyl-[protein] + CoA
- PorA, Pyruvate:ferredoxin oxidoreductase or related 2-oxoacid:ferredoxin oxidoreductase, alpha subunit (COG0674; EC 1.2.7.1): BTUS_RS02485 (WP_013074553.1, 576 aa)
  2 oxidized [2Fe-2S]-[ferredoxin] + pyruvate + CoA = 2 reduced [2Fe-2S]-[ferredoxin] + acetyl-CoA + CO2 + H(+)
- PorB, Pyruvate:ferredoxin oxidoreductase or related 2-oxoacid:ferredoxin oxidoreductase, beta subunit (COG1013; EC 1.2.7.1): BTUS_RS02480 (WP_013074552.1, 287 aa)
  2 oxidized [2Fe-2S]-[ferredoxin] + pyruvate + CoA = 2 reduced [2Fe-2S]-[ferredoxin] + acetyl-CoA + CO2 + H(+)
- PorG, Pyruvate:ferredoxin oxidoreductase or related 2-oxoacid:ferredoxin oxidoreductase, gamma subunit (COG1014; EC 1.2.7.1): BTUS_RS02485 (WP_013074553.1, 576 aa), BTUS_RS11790 (WP_169307977.1, 548 aa)
  2 oxidized [2Fe-2S]-[ferredoxin] + pyruvate + CoA = 2 reduced [2Fe-2S]-[ferredoxin] + acetyl-CoA + CO2 + H(+)
- AcoA, TPP-dependent pyruvate or acetoin dehydrogenase subunit alpha (COG1071; EC 1.2.4.1): BTUS_RS01565 (WP_013074376.1, 360 aa), BTUS_RS03115 (WP_013074670.1, 361 aa), BTUS_RS06515 (WP_041305179.1, 330 aa), BTUS_RS07875 (WP_013075581.1, 363 aa), BTUS_RS11995 (WP_013076336.1, 333 aa)
  N(6)-[(R)-lipoyl]-L-lysyl-[protein] + pyruvate + H(+) = N(6)-[(R)-S(8)-acetyldihydrolipoyl]-L-lysyl-[protein] + CO2
Not found in this genome: PorD (COG1144), PflD (COG1882), AceE (COG2609), PDC1 (COG3961)
